NAD(+) biosynthesis in Couchioplanes caeruleus subsp. caeruleus

Class: Cofactor biosynthesis. Proteins placed by automatic annotation (unreviewed entries).

Sub-pathway: iminoaspartate from L-aspartate (oxidase route)
Step 1 of 1: L-aspartate oxidase (EC 1.4.3.16). Genes: BG844_21560 (A0A1K0FHF9)
  L-aspartate + O2 = iminosuccinate + H2O2 [RHEA:25876]

Sub-pathway: nicotinate D-ribonucleotide from nicotinate
Step 1 of 1: nicotinate phosphoribosyltransferase (EC 6.3.4.21). Genes: BG844_29275 (A0A1K0GP41)
  5-phospho-alpha-D-ribose 1-diphosphate + nicotinate + ATP + H2O = nicotinate beta-D-ribonucleotide + ADP + phosphate + diphosphate [RHEA:36163]

Sub-pathway: quinolinate from L-kynurenine
Step 1 of 3: kynurenine 3-monooxygenase (EC 1.14.13.9). Genes: kmo (BG844_02150, A0A1K0FSV3)
  L-kynurenine + NADPH + O2 + H(+) = 3-hydroxy-L-kynurenine + NADP(+) + H2O [RHEA:20545]
Step 2 of 3: kynureninase (EC 3.7.1.3). Genes: BG844_03335 (A0A1K0H1U3)
  L-kynurenine + H2O = anthranilate + L-alanine + H(+) [RHEA:16813]
  3-hydroxy-L-kynurenine + H2O = 3-hydroxyanthranilate + L-alanine + H(+) [RHEA:25143]
Step 2 of 3: kynureninase (EC 3.7.1.3). Genes: kynU (BG844_17255, A0A1K0FJK9)
  3-hydroxy-L-kynurenine + H2O = 3-hydroxyanthranilate + L-alanine + H(+) [RHEA:25143]
  L-kynurenine + H2O = anthranilate + L-alanine + H(+) [RHEA:16813]

Sub-pathway: quinolinate from iminoaspartate
Step 1 of 1: quinolinate synthase (EC 2.5.1.72). Genes: nadA (BG844_26965, A0A1K0FF21)
  iminosuccinate + dihydroxyacetone phosphate = quinolinate + phosphate + 2 H2O + H(+) [RHEA:25888]

Sub-pathway: nicotinate D-ribonucleotide from quinolinate
Step 1 of 1: nicotinate-nucleotide diphosphorylase (carboxylating) (EC 2.4.2.19). Genes: BG844_21565 (A0A1K0G4P8)
  nicotinate beta-D-ribonucleotide + CO2 + diphosphate = quinolinate + 5-phospho-alpha-D-ribose 1-diphosphate + 2 H(+) [RHEA:12733]

Sub-pathway: deamido-NAD(+) from nicotinate D-ribonucleotide
Step 1 of 1: nicotinate-nucleotide adenylyltransferase (EC 2.7.7.18). Genes: nadD (BG844_25420, A0A1K0GH91)
  nicotinate beta-D-ribonucleotide + ATP + H(+) = deamido-NAD(+) + diphosphate [RHEA:22860]

Sub-pathway: NAD(+) from deamido-NAD(+) (L-Gln route)
Step 1 of 1: NAD(+) synthase (glutamine-hydrolyzing) (EC 6.3.5.1). Genes: nadE (BG844_25130, A0A1K0GKW8)
  deamido-NAD(+) + L-glutamine + ATP + H2O = L-glutamate + AMP + diphosphate + NAD(+) + H(+) [RHEA:24384]
